MapMan bin: Nucleotide metabolism > pyrimidines > catabolism > dihydopyrimidine aminohydrolase (PYD2)
Species: Micromonas commoda
Database: MapMan bin assignment (PLAZA 5.0)
Identifier: 6.2.4.4
Parent bin: Nucleotide metabolism > pyrimidines > catabolism

Genes assigned to this bin (1):
- MCO02G098
